# RNA processing > organelle machinery > post-transcriptional gene expression regulation > plastidial transcript stability factor (HCF107)

Organism: Cenchrus purpureus
Source: MapMan bin assignment (PLAZA 5.0)

Genes assigned to this bin (2):
- GWHGAORA027310
- GWHGAORA055762

Identifier: 16.11.5.5
Parent bin: RNA processing > organelle machinery > post-transcriptional gene expression regulation
